A KEGG organism pathway
Organism: Arachidicoccus ginsenosidimutans (Prokaryotes > Bacteria > Bacteroidota > Arachidicoccus)
Genes are placed on KEGG's reference pathway by orthology. The organism may not use every step.
Only part of this genome's gene assignments is listed here.

[Reaction sequence 1]
1) Pimeloyl-[acyl-carrier protein] => 8-Amino-7-oxononanoate. Pimeloyl-[acyl-carrier protein] + L-Alanine <=> 8-Amino-7-oxononanoate + Acyl-carrier protein + CO2 (R10124, EC 2.3.1.47). Catalysed by 8-amino-7-oxononanoate synthase: A9P82_00050.
2) New starting compound: Pimeloyl-CoA => 8-Amino-7-oxononanoate. Pimeloyl-CoA + L-Alanine <=> 8-Amino-7-oxononanoate + CoA + CO2 (R03210, EC 2.3.1.47). Catalysed by 8-amino-7-oxononanoate synthase: A9P82_00050.
3) 8-Amino-7-oxononanoate => 7,8-Diaminononanoate. S-Adenosyl-L-methionine + 8-Amino-7-oxononanoate <=> S-Adenosyl-4-methylthio-2-oxobutanoate + 7,8-Diaminononanoate (R03231, EC 2.6.1.62). Catalysed by adenosylmethionine---8-amino-7-oxononanoate aminotransferase: A9P82_00060.
4) 7,8-Diaminononanoate => Dethiobiotin. ATP + 7,8-Diaminononanoate + CO2 <=> ADP + Orthophosphate + Dethiobiotin (R03182, EC 6.3.3.3). Catalysed by dethiobiotin synthetase: A9P82_00055.
5) Dethiobiotin => Biotin. Dethiobiotin + Sulfur donor + 2 S-Adenosyl-L-methionine + 2 e- + 2 H+ <=> Biotin + 2 L-Methionine + 2 5'-Deoxyadenosine (R01078, EC 2.8.1.6). Catalysed by biotin synthase: A9P82_03005.

[Reaction sequence 2 (genes listed for only part of it)]
1) Malonyl-[acyl-carrier protein] => Malonyl-[acp] methyl ester. Reaction R09543.
2) Malonyl-[acp] methyl ester => 3-Ketoglutaryl-[acp] methyl ester. Malonyl-[acp] methyl ester + Malonyl-[acyl-carrier protein] <=> 3-Ketoglutaryl-[acp] methyl ester + CO2 + Acyl-carrier protein (R10115, EC 2.3.1.179). Catalysed by 3-oxoacyl-[acyl-carrier-protein] synthase II: A9P82_01745, A9P82_11530.
3) 3-Ketoglutaryl-[acp] methyl ester => 3-Hydroxyglutaryl-[acp] methyl ester. 3-Ketoglutaryl-[acp] methyl ester + NADPH + H+ <=> 3-Hydroxyglutaryl-[acp] methyl ester + NADP+ (R10116, EC 1.1.1.100). Catalysed by 3-oxoacyl-[acyl-carrier protein] reductase: A9P82_06785.
4) 3-Hydroxyglutaryl-[acp] methyl ester => Enoylglutaryl-[acp] methyl ester. Reaction R10117.
5) Enoylglutaryl-[acp] methyl ester => Glutaryl-[acp] methyl ester. Enoylglutaryl-[acp] methyl ester + NADPH + H+ <=> Glutaryl-[acp] methyl ester + NADP+ (R10118, EC 1.3.1.10). Catalysed by enoyl-[acyl-carrier protein] reductase I: A9P82_07115.
6) Glutaryl-[acp] methyl ester => 3-Ketopimeloyl-[acp] methyl ester. Glutaryl-[acp] methyl ester + Malonyl-[acyl-carrier protein] <=> 3-Ketopimeloyl-[acp] methyl ester + CO2 + Acyl-carrier protein (R10119, EC 2.3.1.179). Catalysed by 3-oxoacyl-[acyl-carrier-protein] synthase II: A9P82_01745, A9P82_11530.
7) 3-Ketopimeloyl-[acp] methyl ester => 3-Hydroxypimeloyl-[acp] methyl ester. 3-Ketopimeloyl-[acp] methyl ester + NADPH + H+ <=> 3-Hydroxypimeloyl-[acp] methyl ester + NADP+ (R10120, EC 1.1.1.100). Catalysed by 3-oxoacyl-[acyl-carrier protein] reductase: A9P82_06785.
8) 3-Hydroxypimeloyl-[acp] methyl ester => Enoylpimeloyl-[acp] methyl ester. Reaction R10121.
9) Enoylpimeloyl-[acp] methyl ester => Pimeloyl-[acyl-carrier protein] methyl ester. Enoylpimeloyl-[acp] methyl ester + NADPH + H+ <=> Pimeloyl-[acyl-carrier protein] methyl ester + NADP+ (R10122, EC 1.3.1.10). Catalysed by enoyl-[acyl-carrier protein] reductase I: A9P82_07115.
10) Pimeloyl-[acyl-carrier protein] methyl ester => Pimeloyl-[acyl-carrier protein]. Reaction R09725.

[Further reactions]
- 8-Amino-7-(carboxyamino)nonanoate => Dethiobiotin. 8-Amino-7-(carboxyamino)nonanoate + ATP <=> Dethiobiotin + ADP + Orthophosphate (R12934, EC 6.3.3.3). Catalysed by dethiobiotin synthetase: A9P82_00055.
- Biotin => Biotinyl-5'-AMP. ATP + Biotin <=> Diphosphate + Biotinyl-5'-AMP (R01074, EC 6.3.4.15). Catalysed by BirA family transcriptional regulator, biotin operon repressor / biotin---[acetyl-CoA-carboxylase] ligase: A9P82_05330.
- Biotinyl-5'-AMP => Holo-[carboxylase]. Biotinyl-5'-AMP + Apo-[carboxylase] <=> AMP + Holo-[carboxylase] (R05145, EC 6.3.4.15). Catalysed by BirA family transcriptional regulator, biotin operon repressor / biotin---[acetyl-CoA-carboxylase] ligase: A9P82_05330.

Name of this pathway: Biotin metabolism - Arachidicoccus ginsenosidimutans
KEGG pathway arb00780
Class: Metabolism > Metabolism of cofactors and vitamins

[Modules complete in this genome]
- Biotin biosynthesis, pimeloyl-ACP/CoA => biotin (M00123)
